Translation factors in Nitrosococcus halophilus Nc 4

Genome GCF_000024725.1 (Gammaproteobacteria); 12 of 21 orthologous groups present.

- TufA, Translation elongation factor EF-Tu, a GTPase (COG0050): NHAL_RS11550 (WP_013033320.1, 396 aa)
- Pth, Peptidyl-tRNA hydrolase (COG0193; EC 3.1.1.29): NHAL_RS19015 (WP_041356019.1, 193 aa)
- PrfA, Protein chain release factor RF1 (COG0216): NHAL_RS19055 (WP_013034787.1, 363 aa)
- Efp, Translation elongation factor P (EF-P)/translation initiation factor 5A (eIF-5A) (COG0231): NHAL_RS02855 (WP_013031661.1, 189 aa)
- Tsf, Translation elongation factor EF-Ts (COG0264): NHAL_RS11960 (WP_013033401.1, 294 aa)
- InfC, Translation initiation factor IF-3 (COG0290): NHAL_RS15575 (WP_013034108.1, 165 aa)
- InfA, Translation initiation factor IF-1 (COG0361): NHAL_RS18145 (WP_013034606.1, 72 aa)
- FusA, Translation elongation factor EF-G, a GTPase (COG0480): NHAL_RS11610 (WP_013033331.1, 697 aa), NHAL_RS17410 (WP_013034462.1, 677 aa)
- InfB, Translation initiation factor IF-2, a GTPase (COG0532): NHAL_RS13435 (WP_013033695.1, 879 aa)
- GCD2, Translation initiation factor 2B subunit, eIF-2B alpha/beta/delta family (COG1184): NHAL_RS19855 (WP_013033165.1, 291 aa)
- PrfB, Protein chain release factor PrfB (COG1186): NHAL_RS07180 (WP_041354709.1, 141 aa), NHAL_RS11875 (WP_013033384.1, 365 aa)
- PrfC, Peptide chain release factor RF-3 (COG4108): NHAL_RS13695 (WP_013033746.1, 542 aa)
Not found in this genome: SUI1 (COG0023), SUI2 (COG1093), eRF1 (COG1503), GCD7 (COG1601), TIF6 (COG1976), EFB1 (COG2092), SelB (COG3276), TEF1 (COG5256), GCD11 (COG5257)
